Bacterial secretion system - Brevibacillus aydinogluensis
KEGG pathway bayd03070
Organism: Brevibacillus aydinogluensis (Prokaryotes > Bacteria > Bacilli > Brevibacillus)
Projected from a reference pathway through KEGG orthologs, so not all of it need apply to this organism.
Only part of this genome's gene assignments is listed here.
Class: Environmental Information Processing > Membrane transport

## Genes
- secA2 (BSPP4475_02190): accessory Sec system translocase SecA2 [K03070; EC 7.4.2.8]
- secE (BSPP4475_19715): preprotein translocase subunit SecE [K03073]
- secF (BSPP4475_13715): Protein-export membrane protein SecF [K03074]
- secG (BSPP4475_02635): preprotein translocase subunit SecG [K03075]
- secY (BSPP4475_19530): preprotein translocase subunit SecY [K03076]
- ffh (BSPP4475_07700): signal recognition particle protein [K03106; EC 3.6.5.4]
- ftsY (BSPP4475_07650): signal recognition particle-docking protein FtsY [K03110]
- tatA (BSPP4475_18495): Sec-independent protein translocase protein TatA [K03116]
- tatA (BSPP4475_19890): Sec-independent protein translocase protein TatA [K03116]
- tatC (BSPP4475_18490): twin-arginine translocase subunit TatC [K03118]
- yajC (BSPP4475_13750): preprotein translocase subunit YajC [K03210]
- yidC (BSPP4475_00020): Membrane protein insertase YidC [K03217]
- secD (BSPP4475_13720): Protein translocase subunit SecD [K12257]
